L-phenylalanine degradation in Dictyostelium purpureum

Class: Amino-acid degradation. Proteins placed by automatic annotation (unreviewed entries).

Sub-pathway: acetoacetate and fumarate from L-phenylalanine
Step 2 of 6: tyrosine transaminase (EC 2.6.1.5); aromatic-amino-acid transaminase (EC 2.6.1.57). Genes: DICPUDRAFT_32147 (F0ZII4)
  L-tyrosine + 2-oxoglutarate = 3-(4-hydroxyphenyl)pyruvate + L-glutamate [RHEA:15093]
Step 6 of 6: fumarylacetoacetase (EC 3.7.1.2). Genes: DICPUDRAFT_51018 (F1A1K3)
  4-fumarylacetoacetate + H2O = acetoacetate + fumarate + H(+) [RHEA:10244]

Not placed at a step:
Other members. Genes: DICPUDRAFT_48007 (F0ZME5), DICPUDRAFT_51415 (F1A3P0)
